Organism: Hymenobacter lapidiphilus. Proteins placed by automatic annotation (unreviewed entries).

Sub-pathway: AMP from ADP
Step 1 of 1: adenylate kinase (EC 2.7.4.3). Genes: adk (HW554_12855, A0A7Y7PQD5)
  AMP + ATP = 2 ADP [RHEA:12973]

Pathway: AMP biosynthesis via salvage pathway (purine metabolism) in Hymenobacter lapidiphilus.
